One subsystem of Path2Models BMID000000142377, a genome-scale metabolic model of Encephalitozoon intestinalis (strain ATCC 50506): 3 reactions and 4 genes.
The model assigns no subsystems; reactions are grouped by the KEGG pathway of their KEGG reaction, so a group may be only a fragment of its pathway. Arrows are two-way because the pipeline did not curate directions.

- H(+) + CoA + (3S)-3-hydroxy-3-methylglutaryl-CoA(5-) ⇌ acetoacetyl-CoA(4-) + H2O + acetyl-CoA(4-) in the intracellular. acetyl-CoA:acetoacetyl-CoA C-acetyltransferase (thioester-hydrolysing, carboxymethyl-forming) (EC 2.3.3.10, 4.1.3.5), encoded by Eint_100450.
- CoA + 2-methylacetoacetyl-CoA(4-) ⇌ acetyl-CoA(4-) + propionyl-CoA(4-) in the intracellular. acetyl-CoA:propanoyl-CoA 2-C-acetyltransferase (EC 2.3.1.16, 2.3.1.9), encoded by Eint_060870.
- H(+) + NADH(2-) + Enzyme N6-(lipoyl)lysine ⇌ dihydrolipoylprotein + NAD(+) in the intracellular. enzyme N6-(dihydrolipoyl)lysine:NAD+ oxidoreductase (EC 1.8.1.4), encoded by Eint_041140 or Eint_091020.

Subsystem: Valine, leucine and isoleucine degradation